Prephenate biosynthesis in Clavibacter michiganensis subsp. michiganensis NCPPB 382

Class: Metabolic intermediate biosynthesis. Proteins placed by automatic annotation (unreviewed entries).

Other members. Genes: CMM_0278 (A5CML4)
